MapMan bin: RNA biosynthesis > transcriptional regulation > transcription factor (PLATZ)
Species: Anthoceros agrestis
Database: MapMan bin assignment (PLAZA 5.0)
Identifier: 15.5.41
Parent bin: RNA biosynthesis > transcriptional regulation

Genes assigned to this bin (9):
- AagrBONN_evm.TU.Sc2ySwM_228.2823
- AagrBONN_evm.TU.Sc2ySwM_228.2826
- AagrBONN_evm.TU.Sc2ySwM_228.4688
- AagrBONN_evm.TU.Sc2ySwM_228.4689
- AagrBONN_evm.TU.Sc2ySwM_340.222
- AagrBONN_evm.TU.Sc2ySwM_362.1212
- AagrBONN_evm.TU.Sc2ySwM_362.1457
- AagrBONN_evm.TU.Sc2ySwM_362.2632
- AagrBONN_evm.TU.Sc2ySwM_362.714
